L-lysine biosynthesis via DAP pathway in Methanosarcina siciliae T4/M

Class: Amino-acid biosynthesis. Proteins placed by automatic annotation (unreviewed entries).

Sub-pathway: (S)-tetrahydrodipicolinate from L-aspartate
Step 1 of 4: aspartate kinase (EC 2.7.2.4). Genes: MSSIT_0100 (A0A0E3P0H6)
  L-aspartate + ATP = 4-phospho-L-aspartate + ADP [RHEA:23776]
Step 3 of 4: 4-hydroxy-tetrahydrodipicolinate synthase (EC 4.3.3.7). Genes: dapA (MSSIT_3798, A0A0E3P994)
  L-aspartate 4-semialdehyde + pyruvate = (2S,4S)-4-hydroxy-2,3,4,5-tetrahydrodipicolinate + H2O + H(+) [RHEA:34171]
Step 4 of 4: 4-hydroxy-tetrahydrodipicolinate reductase (EC 1.17.1.8). Genes: dapB (MSSIT_3799, A0A0E3P928)
  (S)-2,3,4,5-tetrahydrodipicolinate + NAD(+) + H2O = (2S,4S)-4-hydroxy-2,3,4,5-tetrahydrodipicolinate + NADH + H(+) [RHEA:35323]
  (S)-2,3,4,5-tetrahydrodipicolinate + NADP(+) + H2O = (2S,4S)-4-hydroxy-2,3,4,5-tetrahydrodipicolinate + NADPH + H(+) [RHEA:35331]

Sub-pathway: L-lysine from DL-2,6-diaminopimelate
Step 1 of 1: diaminopimelate decarboxylase (EC 4.1.1.20). Genes: lysA (MSSIT_0648, A0A0E3P1U3)
  meso-2,6-diaminopimelate + H(+) = L-lysine + CO2 [RHEA:15101]

Not placed at a step:
Other members. Genes: MSSIT_0357 (A0A0E3L7N4)
